A KEGG organism pathway
Organism: Candidatus Nanosynbacter featherlites (Prokaryotes > Bacteria > Bacteria incertae sedis > Nanosynbacter)
Projected from a reference pathway through KEGG orthologs, so not all of it need apply to this organism.
Only part of this genome's gene assignments is listed here.

[Genes]
rplK (FBF37_01720): large subunit ribosomal protein L11 [K02867]
rplN (FBF37_01950): large subunit ribosomal protein L14 [K02874]
rplO (FBF37_01905): large subunit ribosomal protein L15 [K02876]
rplP (FBF37_01965): large subunit ribosomal protein L16 [K02878]
rplT (FBF37_00565): large subunit ribosomal protein L20 [K02887]
rplU (FBF37_00825): large subunit ribosomal protein L21 [K02888]
FBF37_01975: 50S ribosomal protein L22 [K02890]
rplX (FBF37_01945): large subunit ribosomal protein L24 [K02895]
FBF37_01070: 50S ribosomal protein L27 [K02899]
rpmB (FBF37_00550): large subunit ribosomal protein L28 [K02902]
rpmC (FBF37_01960): large subunit ribosomal protein L29 [K02904]
rpmG (FBF37_01775): large subunit ribosomal protein L33 [K02913]
rpmI (FBF37_00570): large subunit ribosomal protein L35 [K02916]
rplD (FBF37_01995): large subunit ribosomal protein L4 [K02926]
rplE (FBF37_01940): large subunit ribosomal protein L5 [K02931]
FBF37_00680: S1 RNA-binding domain-containing protein [K02945]
rpsK (FBF37_01865): small subunit ribosomal protein S11 [K02948]
rpsM (FBF37_01870): small subunit ribosomal protein S13 [K02952]
rpsN (FBF37_01935): small subunit ribosomal protein S14 [K02954]
rpsO (FBF37_00325): small subunit ribosomal protein S15 [K02956]
rpsP (FBF37_02950): small subunit ribosomal protein S16 [K02959]
rpsQ (FBF37_01955): small subunit ribosomal protein S17 [K02961]
rpsR (FBF37_00380): small subunit ribosomal protein S18 [K02963]
rpsS (FBF37_01980): small subunit ribosomal protein S19 [K02965]
rpsB (FBF37_00890): small subunit ribosomal protein S2 [K02967]
FBF37_00740: 30S ribosomal protein S21 [K02970]
rpsC (FBF37_01970): small subunit ribosomal protein S3 [K02982]
rpsD (FBF37_01860): small subunit ribosomal protein S4 [K02986]
rpsF (FBF37_00370): small subunit ribosomal protein S6 [K02990]
rpsG (FBF37_02070): small subunit ribosomal protein S7 [K02992]
rpsI (FBF37_01840): small subunit ribosomal protein S9 [K02996]

The pathway described above: Ribosome - Candidatus Nanosynbacter featherlites
KEGG pathway nft03010
Class: Genetic Information Processing > Translation
